One subsystem of EMBL GEMs actinobacterium LLX17, a genome-scale metabolic model of actinobacterium LLX17: 19 reactions and 13 genes.
The model file names no subsystems; reactions are grouped by the subsystem or pathway that their identifiers have in BiGG, VMH, KEGG or MetaCyc, so a group may be only a fragment of its pathway.

1. Homoserine O trans acetylase, EC 2.3.1.31
   Acetyl-CoA + L-Homoserine ⇌ CoA + O Acetyl L homoserine  (cytosol)
   Genes: WP_023647702.1

2. O acetylhomoserine  thiol  lyase, EC 2.5.1.49
   Hydrogen sulfide + O Acetyl L homoserine → Acetate + H+ + L-Homocysteine  (cytosol)

3. Adenosylhomocysteinase, EC 3.3.1.1
   S-Adenosyl-L-homocysteine + H2O ⇌ Adenosine + L-Homocysteine  (cytosol)
   Genes: WP_023645448.1

4. Cystathionine beta synthase, EC 4.2.1.22
   L-Homocysteine + L-Serine → L-Cystathionine + H2O  (cytosol)
   Genes: WP_023646392.1

5. Cystathionine g lyase, EC 4.4.1.1
   L-Cystathionine + H2O → 2-Oxobutanoate + L-Cysteine + Ammonium  (cytosol)
   Genes: WP_023645601.1

6. O-succinylhomoserine lyase (L-cysteine), EC 2.5.1.48
   L-Cysteine + O-Succinyl-L-homoserine → L-Cystathionine + H+ + Succinate  (cytosol)
   Genes: WP_023645601.1

7. Cystathionine b-lyase, EC 4.4.1.8
   L-Cystathionine + H2O → L-Homocysteine + Ammonium + Pyruvate  (cytosol)
   Genes: WP_023645601.1 or WP_023647703.1 or WP_038274330.1

8. Homocysteine S-methyltransferase, EC 2.1.1.10
   S-Adenosyl-L-methionine + L-Homocysteine → S-Adenosyl-L-homocysteine + H+ + L-Methionine  (cytosol)
   Genes: WP_051339205.1

9. Cytosine 5 methyltransferase, EC 2.1.1.37
   S-Adenosyl-L-methionine + Cytosine ⇌ S-Adenosyl-L-homocysteine + H+ + 5-Methylcytosine  (cytosol)

10. Methionine adenosyltransferase, EC 2.5.1.6
   ATP + H2O + L-Methionine → S-Adenosyl-L-methionine + Phosphate + Diphosphate  (cytosol)
   Genes: WP_023645953.1

11. Methionine oxidation (spontaneous)
   Hydrogen peroxide + L-Methionine → H2O + L-Methionine Sulfoxide  (cytosol)
   Genes: none (spontaneous)

12. L-methionine-S-oxide reductase, EC 1.8.4.14
   L-Methionine Sulfoxide + Reduced thioredoxin → H2O + L-Methionine + Oxidized thioredoxin  (cytosol)
   Genes: (WP_023645314.1 and WP_023645855.1) or (WP_023645314.1 and WP_023647632.1)

13. Methionine oxidation 2 (spontaneous)
   Hydrogen peroxide + L-Methionine → H2O + L-methionine-R-sulfoxide  (cytosol)
   Genes: none (spontaneous)

14. L-methionine-R-sulfoxide reductase, EC 1.8.4.14
   L-methionine-R-sulfoxide + Reduced thioredoxin → H2O + L-Methionine + Oxidized thioredoxin  (cytosol)
   Genes: WP_023645871.1

15. Methionine synthase, EC 2.1.1.13
   5-Methyltetrahydrofolate + L-Homocysteine → H+ + L-Methionine + 5,6,7,8-Tetrahydrofolate  (cytosol)
   Genes: WP_081692549.1

16. METS, EC 2.1.1.13
   5-Methyltetrahydrofolate + L-Homocysteine → L-Methionine + 5,6,7,8-Tetrahydrofolate  (cytosol)
   Genes: WP_081692549.1

17. Homoserine O-succinyltransferase, EC 2.3.1.46
   L-Homoserine + Succinyl-CoA → CoA + O-Succinyl-L-homoserine  (cytosol)

18. O-succinylhomoserine lyase (H2S), EC 2.5.1.48
   Hydrogen sulfide + O-Succinyl-L-homoserine → H+ + L-Homocysteine + Succinate  (cytosol)
   Genes: WP_023645601.1

19. O succinylhomoserine lyase  elimination   reversible, EC 4.2.99.9
   H2O + O-Succinyl-L-homoserine → 2-Oxobutanoate + H+ + Ammonium + Succinate  (cytosol)
   Genes: WP_023645601.1

Subsystem: Methionine Metabolism